DTTP biosynthesis in Erythrobacter insulae

Class: Pyrimidine metabolism. Proteins placed by automatic annotation (unreviewed entries).

Member: thymidylate synthase (EC 2.1.1.45). Genes: thyA (FGU71_13510, A0A547P784)
  dUMP + (6R)-5,10-methylene-5,6,7,8-tetrahydrofolate = 7,8-dihydrofolate + dTMP [RHEA:12104]
